One subsystem of Gemmobacter-aquarius (paromita98/RECONSTRUCTION-OF-GENOME-SCALE-METABOLIC-MODEL), a genome-scale metabolic model of Paragemmobacter aquarius: 4 reactions and 12 genes.

1. Choline:(PQQ) 1-oxidoreductase, EC 1.1.99.1
   Choline + Pyrroloquinoline-quinone -> Betaine aldehyde + PQQH2  (cytosol)
   Genes: NZ_CP028918_1_2452290_2450629 or NZ_CP028918_1_3247851_3246253 or NZ_CP028919_1_248335_246758 or NZ_CP028919_1_249897_248362

2. p-cumic alcohol:NAD+ oxidoreductase, EC 1.2.1.8
   H2O + Betaine aldehyde + NAD -> 2 H+ + NADH + BET  (cytosol)
   Genes: NZ_CP028918_1_1433937_1432510 or NZ_CP028918_1_1631166_1629670 or NZ_CP028918_1_2025758_2024346 or NZ_CP028918_1_2452290_2450629 or NZ_CP028918_1_2453736_2452306 or NZ_CP028918_1_3247851_3246253 or NZ_CP028918_1_3376323_3377738 or NZ_CP028918_1_498125_499561 or NZ_CP028918_1_542245_540866 or NZ_CP028918_1_722600_724018 or NZ_CP028919_1_248335_246758 or NZ_CP028919_1_249897_248362

3. p-Cumic alcohol:NADP+ oxidoreductase, EC 1.2.1.8
   H2O + Betaine aldehyde + NADP <-> 2 H+ + NADPH + BET  (cytosol)
   Genes: NZ_CP028918_1_1433937_1432510 or NZ_CP028918_1_1631166_1629670 or NZ_CP028918_1_2025758_2024346 or NZ_CP028918_1_2452290_2450629 or NZ_CP028918_1_2453736_2452306 or NZ_CP028918_1_3247851_3246253 or NZ_CP028918_1_3376323_3377738 or NZ_CP028918_1_498125_499561 or NZ_CP028918_1_542245_540866 or NZ_CP028918_1_722600_724018 or NZ_CP028919_1_248335_246758 or NZ_CP028919_1_249897_248362

4. Choline 1-oxidoreductase, EC 1.1.99.1
   H2O + Betaine aldehyde + Pyrroloquinoline-quinone -> H+ + BET + PQQH2  (cytosol)
   Genes: NZ_CP028918_1_2452290_2450629 or NZ_CP028918_1_3247851_3246253 or NZ_CP028919_1_248335_246758 or NZ_CP028919_1_249897_248362

Genes: NZ_CP028918_1_1433937_1432510, NZ_CP028918_1_1631166_1629670, NZ_CP028918_1_2025758_2024346, NZ_CP028918_1_2452290_2450629, NZ_CP028918_1_2453736_2452306, NZ_CP028918_1_3247851_3246253, NZ_CP028918_1_3376323_3377738, NZ_CP028918_1_498125_499561, NZ_CP028918_1_542245_540866, NZ_CP028918_1_722600_724018, NZ_CP028919_1_248335_246758, NZ_CP028919_1_249897_248362

Subsystem: glycine betaine biosynthesis I (Gram-negative bacteria)